EMBL GEMs Alicyclobacillus hesperidum DSM 12489: Transport, extracellular
Organism: Alicyclobacillus hesperidum DSM 12489
38 reactions and 22 genes.
The model file names no subsystems; reactions are grouped by the subsystem or pathway that their identifiers have in BiGG, VMH, KEGG or MetaCyc, so a group may be only a fragment of its pathway.

1. 4 aminobutyrate reversible transport in via proton symport (ABUTt2r)
   4-Aminobutanoate [extracellular space] + H+ [extracellular space] ⇌ 4-Aminobutanoate [cytosol] + H+ [cytosol]
   Genes: WP_074691658.1

2. Acetaldehyde reversible transport (ACALDt)
   Acetaldehyde [extracellular space] ⇌ Acetaldehyde [cytosol]
   Genes: none (spontaneous)

3. D arabinose reversible transport (ARAB_Dt)
   D Arabinose [extracellular space] ⇌ D Arabinose [cytosol]

4. L arganine reversible transport via proton symport (ARGt2r)
   L-Arginine [extracellular space] + H+ [extracellular space] → L-Arginine [cytosol] + H+ [cytosol]
   Genes: WP_006445839.1 or WP_040289794.1

5. ARGtiDF (ARGt5r)
   L-Arginine [extracellular space] ⇌ L-Arginine [cytosol]
   Genes: WP_040289794.1

6. Benzoate transport (diffusion) (BZt)
   Benzoate [extracellular space] ⇌ Benzoate [cytosol]
   Genes: none (spontaneous)

7. Lysine/Cadaverine antiporter (CADVt)
   1,5-Diaminopentane [cytosol] + H+ [extracellular space] + L-Lysine [extracellular space] → H+ [cytosol] + L-Lysine [cytosol] + 1,5-Diaminopentane [extracellular space]

8. LYStiDF (LYSt5r)
   L-Lysine [extracellular space] ⇌ L-Lysine [cytosol]
   Genes: WP_040289794.1

9. Choline transport via proton symport (CHLt2)
   Choline [extracellular space] + H+ [extracellular space] ⇌ Choline [cytosol] + H+ [cytosol]

10. CO2 transporter via diffusion (CO2t)
   CO2 [extracellular space] ⇌ CO2 [cytosol]
   Genes: none (spontaneous)

11. Deoxyadenosine transport in via proton symport (DADNt2)
   Deoxyadenosine [extracellular space] + H+ [extracellular space] → Deoxyadenosine [cytosol] + H+ [cytosol]
   Genes: WP_083341106.1

12. D lactate transport via proton symport (D_LACt2)
   H+ [extracellular space] + D-Lactate [extracellular space] ⇌ H+ [cytosol] + D-Lactate [cytosol]
   Genes: WP_040289565.1

13. D-glucose transport in via proton symport (GLCt2)
   D-Glucose [extracellular space] + H+ [extracellular space] → D-Glucose [cytosol] + H+ [cytosol]
   Genes: WP_074693357.1

14. Glyceraldehyde facilitated diffusion (GLYALDt)
   D-Glyceraldehyde [extracellular space] ⇌ D-Glyceraldehyde [cytosol]
   Genes: WP_074692811.1

15. Glycolate transport via proton symport, reversible (GLYCLTt2r)
   Glycolate [extracellular space] + H+ [extracellular space] ⇌ Glycolate [cytosol] + H+ [cytosol]
   Genes: WP_040289565.1

16. Glycerol transport via channel (GLYCt)
   Glycerol [cytosol] ⇌ Glycerol [extracellular space]
   Genes: WP_074692811.1

17. Guanosine transport in via proton symport (GSNt2)
   Guanosine [extracellular space] + H+ [extracellular space] → Guanosine [cytosol] + H+ [cytosol]
   Genes: WP_083341106.1

18. H2O transport via diffusion (H2Ot)
   H2O [extracellular space] ⇌ H2O [cytosol]
   Genes: none (spontaneous)

19. H2St
   Hydrogen sulfide [extracellular space] ⇌ Hydrogen sulfide [cytosol]
   Genes: none (spontaneous)

20. Lactose transport via proton symport (LCTSt)
   H+ [extracellular space] + Lactose [extracellular space] ⇌ H+ [cytosol] + Lactose [cytosol]

21. L lactate reversible transport via proton symport (L_LACt2r)
   H+ [extracellular space] + L-Lactate [extracellular space] ⇌ H+ [cytosol] + L-Lactate [cytosol]
   Genes: WP_040289565.1 or WP_074691598.1

22. L lysine reversible transport via proton symport (LYSt2r)
   H+ [extracellular space] + L-Lysine [extracellular space] → H+ [cytosol] + L-Lysine [cytosol]
   Genes: WP_006448068.1

23. Maltotetraose transport via ABC system (MALTTTRabc), EC 3.6.3
   ATP [cytosol] + H2O [cytosol] + Maltotetraose [extracellular space] → ADP [cytosol] + H+ [cytosol] + Maltotetraose [cytosol] + Phosphate [cytosol]
   Genes: WP_074693355.1 and WP_074693356.1 and WP_081503867.1

24. D mannose transport in via proton symport (MANt2)
   H+ [extracellular space] + D-Mannose [extracellular space] → H+ [cytosol] + D-Mannose [cytosol]
   Genes: WP_074693357.1

25. Sodium proton antiporter  HNA is 11 (NAt3_1)
   Sodium [cytosol] + H+ [extracellular space] → H+ [cytosol] + Sodium [extracellular space]
   Genes: WP_074691147.1 or WP_074691412.1

26. Ammonia reversible transport (NH4t)
   Ammonium [extracellular space] ⇌ Ammonium [cytosol]
   Genes: WP_074693812.1 or WP_083341105.1 (can also be spontaneous)

27. NO transport (diffusion) (NOt)
   Nitric oxide [extracellular space] ⇌ Nitric oxide [cytosol]

28. O2 transport  diffusion (O2t)
   O2 [extracellular space] ⇌ O2 [cytosol]
   Genes: none (spontaneous)

29. Phosphate reversible transport via symport (PIt2r)
   H+ [extracellular space] + Phosphate [extracellular space] ⇌ H+ [cytosol] + Phosphate [cytosol]
   Genes: WP_006448099.1 or WP_074693550.1

30. L proline reversible transport via proton symport (PROt2r)
   H+ [extracellular space] + L-Proline [extracellular space] ⇌ H+ [cytosol] + L-Proline [cytosol]
   Genes: WP_074692791.1 or WP_074693617.1

31. Pyruvate transport in via proton symport (PYRt2)
   H+ [extracellular space] + Pyruvate [extracellular space] ⇌ H+ [cytosol] + Pyruvate [cytosol]
   Genes: WP_074691598.1

32. Spermidine transport out via proton antiport (SPMDt3)
   Spermidine [cytosol] + H+ [extracellular space] → H+ [cytosol] + Spermidine [extracellular space]
   Genes: WP_006447753.1

33. Thiamine transport in via proton symport (THMt2)
   H+ [extracellular space] + Thiamin [extracellular space] → H+ [cytosol] + Thiamin [cytosol]

34. Urea transport via facilitate diffusion (UREAt)
   Urea [extracellular space] ⇌ Urea [cytosol]
   Genes: WP_074692811.1

35. Xanthine reversible transport (XANt)
   Xanthine [extracellular space] ⇌ Xanthine [cytosol]

36. Xanthosine transport in via proton symport (XTSNt2)
   H+ [extracellular space] + Xanthosine [extracellular space] ⇌ H+ [cytosol] + Xanthosine [cytosol]
   Genes: WP_083341106.1

37. Ornithine transport via diffusion (ORNt)
   Ornithine [extracellular space] ⇌ Ornithine [cytosol]
   Genes: WP_040289794.1

38. Putrescine/ornithine antiporter (PTRCORNt7)
   Ornithine [cytosol] + Putrescine [extracellular space] ⇌ Putrescine [cytosol] + Ornithine [extracellular space]
   Genes: WP_083341113.1